2'-deoxymugineic acid phytosiderophore biosynthesis

Organism: Cannabis sativa Purple Kush
Source: Csativa_pkCyc enzyme list, placed on PMN pathways by enzyme name (computationally predicted pathway/genome database)

Reactions in order:
1. ATP + L-methionine + H2O => S-adenosyl-L-methionine + phosphate + diphosphate (EC 2.5.1.6; S-ADENMETSYN-RXN)
   enzyme: methionine adenosyltransferase, encoded by PK01178.1, PK23378.1, PK20936.1, PK01346.1, PK05256.1, PK29365.1
2. S-adenosyl-L-methionine => 3 H+ + L-nicotianamine + 3 S-methyl-5'-thioadenosine (EC 2.5.1.43; 2.5.1.43-RXN)
   enzyme: nicotianamine synthase, encoded by PK25333.1, PK08809.1, PK22925.1, PK08981.1
3. L-nicotianamine + 2-oxoglutarate <=> L-glutamate + 3''-deamino-3''-oxonicotianamine (EC 2.6.1.80; 2.6.1.80-RXN)
   enzyme: nicotianamine transferase, encoded by PK14045.1
4. 3''-deamino-3''-oxonicotianamine + NAD(P)H + H+ => 2'-deoxymugineate + NAD(P)+ (EC 1.1.1.285; 1.1.1.285-RXN)
   no enzyme is linked to this step in the database

Genes (11): PK01178.1, PK23378.1, PK20936.1, PK01346.1, PK05256.1, PK29365.1, PK25333.1, PK08809.1, PK22925.1, PK08981.1, PK14045.1

Identifier: PWY-5912
Synonyms: DMA biosynthesis; Fe acquisition; iron acquisition; strategy II Fe-acquisition
Pathway class: Siderophore and Metallophore Biosynthesis
Linked pathways: 2'-deoxymugineate -> iron reduction and absorption -> Fe(III)-phytosiderophore transport -> hydroxylated mugineic acid phytosiderophore biosynthesis
Expected taxonomic range: Poaceae
Expected taxonomic range: Poaceae
References: PMID 16926158, 18034312, 15781441, 17951455, 11346963

Summary (from the reference record of this pathway):
Higher plants display different mechanisms of iron absorption the dicots and non-grass monocots extrude both protons and reducing substances from the roots and increase ferric reductases activity in the root plasma membrane in response to Fe deficiency referred to as Strategy I or iron reduction and absorption. The graminaceous monocots or Strategy II plants solubilize Fe by secreting phytosiderophores or mugineate's as seen in Fe(III)-phytosiderophore transport. The uptake is said to be facilitated by a putative transporter for the phytosiderophore-ferric Fe(III)-PS complex without a reduction process. The secreted mugineate's solubilize Fe3+ in the rhizosphere and is reabsorbed as Fe(III)-MA complex into the root plasma membrane [PMID 15781441]. Among the grasses rice is the least efficient in Fe uptake and is prone to Fe deficiency. A mutant isolated with a defective nicotianamine transferase 1 NAAT enzyme exhibited higher Fe accumulation, it is shown that the interruption of MA biosynthesis increases the plant's potential to trigger latent Fe-accumulation systems in rice [PMID 17951455]. NAS and NAATactivities have to increase for a corresponding increase in the secretion of MA's in Fe-deficient plants. Metabolic engineering of these enzymes in Fe-deficient crops is a desired goal in agricultural biotechnology. Hordeum vulgare is resistant to Fe deficiency and most of the genes and corresponding enzymes of mugineate biosynthetic pathway have been isolated and characterized [PMID 11346963]. All these enzymes are expressed in roots of Fe-deficient plants.
